Prephenate biosynthesis in Mycobacterium haemophilum

Class: Metabolic intermediate biosynthesis. Proteins placed by automatic annotation (unreviewed entries).

Sub-pathway: prephenate from chorismate
Step 1 of 1: chorismate mutase (EC 5.4.99.5). Genes: ABH38_10655 (A0A0I9TSF9)
  chorismate = prephenate [RHEA:13897]
